Pathway: Mannose type O-glycan biosynthesis - Bradyrhizobium guangdongense
KEGG pathway bgq00515
Organism: Bradyrhizobium guangdongense (Prokaryotes > Bacteria > Alphaproteobacteria > Bradyrhizobium)
Derived from the reference map by orthology, which does not show that the pathway is active here.
Class: Metabolism > Glycan biosynthesis and metabolism

[Reactions]
* Dolichyl phosphate D-mannose + [Protein]-L-serine => (Man)1 (Ser/Thr)1. Dolichyl phosphate D-mannose + [Protein]-L-serine <=> Dolichyl phosphate + G13027 (R07620, EC 2.4.1.109). Catalysed by dolichyl-phosphate-mannose-protein mannosyltransferase: X265_29075.
